Organism: Piscinibacter XHJ-5, genome GCF_029855045.1 (Betaproteobacteria); 7 of 9 orthologous groups of one pathway present.

- FolE, GTP cyclohydrolase I (COG0302; EC 3.5.4.16): P7V53_RS29800 (WP_280153095.1, 244 aa)
  GTP + H2O = 7,8-dihydroneopterin 3'-triphosphate + formate + H(+)
- FolE2, GTP cyclohydrolase II (COG1469; EC 3.5.4.16): P7V53_RS25670 (WP_280152326.1, 263 aa)
  GTP + H2O = 7,8-dihydroneopterin 3'-triphosphate + formate + H(+)
- FolB, Dihydroneopterin aldolase (COG1539; EC 4.1.2.25): P7V53_RS03410 (WP_280154073.1, 134 aa), P7V53_RS21375 (WP_280151531.1, 163 aa)
  7,8-dihydroneopterin = 6-hydroxymethyl-7,8-dihydropterin + glycolaldehyde
- FolK, 7,8-dihydro-6-hydroxymethylpterin-pyrophosphokinase (COG0801; EC 2.7.6.3): P7V53_RS26385 (WP_280152459.1, 163 aa)
  6-hydroxymethyl-7,8-dihydropterin + ATP = (7,8-dihydropterin-6-yl)methyl diphosphate + AMP + H(+)
- FolP, Dihydropteroate synthase (COG0294; EC 2.5.1.15): P7V53_RS16450 (WP_280150481.1, 274 aa), P7V53_RS21360 (WP_280151528.1, 466 aa)
  (7,8-dihydropterin-6-yl)methyl diphosphate + 4-aminobenzoate = 7,8-dihydropteroate + diphosphate
- FolC, Folylpolyglutamate synthase/Dihydrofolate synthase (COG0285; EC 6.3.2.12;EC 6.3.2.17): P7V53_RS09325 (WP_280155209.1, 438 aa)
  7,8-dihydropteroate + L-glutamate + ATP = 7,8-dihydrofolate + ADP + phosphate + H(+); (6S)-5,6,7,8-tetrahydrofolyl-(gamma-L-Glu)(n) + L-glutamate + ATP = (6S)-5,6,7,8-tetrahydrofolyl-(gamma-L-Glu)(n+1) + ADP + phosphate + H(+)
- FolA, Dihydrofolate reductase (COG0262; EC 1.5.1.3): P7V53_RS16840 (WP_280150574.1, 192 aa), P7V53_RS22905 (WP_280151821.1, 218 aa), P7V53_RS25910 (WP_280152367.1, 165 aa)
  (6S)-5,6,7,8-tetrahydrofolate + NADP(+) = 7,8-dihydrofolate + NADPH + H(+)
Not found in this genome: NIF3 (COG0327), PhoA (COG1785)

Pathway or system: Folate biosynthesis.
